# Glyoxylate and dicarboxylate metabolism - Cloacibacterium normanense
KEGG pathway cnr00630
Organism: Cloacibacterium normanense (Prokaryotes > Bacteria > Bacteroidota > Cloacibacterium)
Genes are placed on KEGG's reference pathway by orthology. The organism may not use every step.
Class: Metabolism > Carbohydrate metabolism

Glyoxylate cycle (module M00012, complete in this genome)
1. Acetyl-CoA + Oxaloacetate <=> Citrate. Citrate + CoA <=> Acetyl-CoA + H2O + Oxaloacetate (R00351, EC 2.3.3.1). Catalysed by citrate synthase: EB819_12675.
2. Citrate <=> cis-Aconitate. Citrate <=> cis-Aconitate + H2O (R01325, EC 4.2.1.3). Catalysed by aconitate hydratase: EB819_10105; aconitate hydratase 2 / 2-methylisocitrate dehydratase: EB819_10100.
3. cis-Aconitate <=> Isocitrate. Isocitrate <=> cis-Aconitate + H2O (R01900, EC 4.2.1.3). Catalysed by aconitate hydratase: EB819_10105; aconitate hydratase 2 / 2-methylisocitrate dehydratase: EB819_10100.
4. Isocitrate => Glyoxylate. Isocitrate <=> Succinate + Glyoxylate (R00479, EC 4.1.3.1). Catalysed by isocitrate/methylisocitrate lyase: aceA (EB819_09030).
5. Acetyl-CoA + Glyoxylate <=> (S)-Malate. (S)-Malate + CoA <=> Acetyl-CoA + H2O + Glyoxylate (R00472, EC 2.3.3.9). Catalysed by malate synthase: aceB (EB819_09035).
6. (S)-Malate <=> Oxaloacetate. (S)-Malate + NAD+ <=> Oxaloacetate + NADH + H+ (R00342, EC 1.1.1.37). Catalysed by malate dehydrogenase: EB819_08160.

Propanoyl-CoA metabolism, propanoyl-CoA => succinyl-CoA (module M00741, partly present)
1. Propanoyl-CoA => (S)-Methylmalonyl-CoA. Reaction R01859. No gene is listed for this step.
2. (S)-Methylmalonyl-CoA => (R)-Methylmalonyl-CoA. (R)-Methylmalonyl-CoA <=> (S)-Methylmalonyl-CoA (R02765, EC 5.1.99.1). Catalysed by methylmalonyl-CoA/ethylmalonyl-CoA epimerase: mce (EB819_01615).
3. (R)-Methylmalonyl-CoA <=> Succinyl-CoA (R00833, EC 5.4.99.2). Catalysed by methylmalonyl-CoA mutase: EB819_04980, EB819_10330.

Further reactions
- Acetyl-CoA => Acetoacetyl-CoA. 2 Acetyl-CoA <=> CoA + Acetoacetyl-CoA (R00238, EC 2.3.1.9). Catalysed by acetyl-CoA C-acetyltransferase: EB819_05025.
- (2S)-Ethylmalonyl-CoA <=> (2R)-Ethylmalonyl-CoA (R09979, EC 5.1.99.1). Catalysed by methylmalonyl-CoA/ethylmalonyl-CoA epimerase: mce.
- Hydrogen peroxide => Oxygen. 2 Hydrogen peroxide <=> Oxygen + 2 H2O (R00009, EC 1.11.1.6). Catalysed by catalase: EB819_10030.
- Glycine => L-Serine. 5,10-Methylenetetrahydrofolate + Glycine + H2O <=> Tetrahydrofolate + L-Serine (R00945, EC 2.1.2.1). Catalysed by glycine hydroxymethyltransferase: EB819_08625.
- Glycine => Ammonia. Glycine + Tetrahydrofolate + NAD+ <=> 5,10-Methylenetetrahydrofolate + Ammonia + CO2 + NADH + H+ (R01221, EC 1.4.1.27). Catalysed by glycine cleavage system P protein (glycine dehydrogenase): gcvP (EB819_03690); dihydrolipoyl dehydrogenase: lpdA (EB819_04625), lpdA (EB819_05345); glycine cleavage system T protein (aminomethyltransferase): gcvT (EB819_06160); glycine cleavage system H protein: gcvH (EB819_00575).
- L-Glutamate => L-Glutamine. ATP + L-Glutamate + Ammonia <=> ADP + Orthophosphate + L-Glutamine (R00253, EC 6.3.1.2). Catalysed by glutamine synthetase: EB819_10920.
- Acetate => Acetyl-CoA. ATP + Acetate + CoA <=> AMP + Diphosphate + Acetyl-CoA (R00235, EC 6.2.1.1). Catalysed by acetyl-CoA synthetase: acs (EB819_06085).
- N-Formylderivatives => Formate. 10-Formyltetrahydrofolate + H2O <=> Formate + Tetrahydrofolate (R00944, EC 3.5.1.10). Catalysed by formyltetrahydrofolate deformylase: purU (EB819_03855).

Compounds on the reference map, across all species
Oxygen; CO2; Ammonia; Pyruvate; Acetyl-CoA; L-Glutamate; 2-Oxoglutarate; Hydrogen peroxide; Acetate; Oxaloacetate; Glycine; Succinate; Glyoxylate; Formate; L-Glutamine; L-Serine; Succinyl-CoA; Propanoyl-CoA; Glycerone phosphate; Butanoyl-CoA; (S)-Malate; Citrate; Glycolate; Hydroxypyruvate; 3-Phospho-D-glycerate; Oxalate; D-Glycerate; Glycolaldehyde; Isocitrate; Oxalyl-CoA; Acetoacetyl-CoA; cis-Aconitate; meso-Tartaric acid; 2-Phospho-D-glycerate; (S)-Methylmalonyl-CoA; Formyl-CoA; Crotonoyl-CoA; Pentanoyl-CoA; (R,R)-Tartaric acid; Dihydroxyfumarate; 2-Phosphoglycolate; 4-Hydroxy-2-oxoglutarate; 2-Hydroxy-3-oxopropanoate; D-Ribulose 1,5-bisphosphate; (R)-Methylmalonyl-CoA; Ethylene glycol; Mesaconate; 3-Ethylmalate; 3-Oxalomalate; 3-Propylmalate; Formyl phosphate; 2-Hydroxy-3-oxoadipate; 2-Hydroxy-3-oxosuccinate; trans-2,3-Epoxysuccinate; (R)-3-Hydroxybutanoyl-CoA; L-threo-3-Methylaspartate; L-Malyl-CoA; L-erythro-3-Methylmalyl-CoA; 2-Methylfumaryl-CoA; N-Formylderivatives; (2S)-Ethylmalonyl-CoA; (2S)-Methylsuccinyl-CoA; (2R)-Ethylmalonyl-CoA; D-Ribulose 1-phosphate

Modules complete in this genome
- Glyoxylate cycle (M00012)
- Glycine cleavage system (M00621)

Related pathways
- Glycolysis / Gluconeogenesis; Citrate cycle (TCA cycle); Pentose phosphate pathway; Ascorbate and aldarate metabolism; Fatty acid degradation; Purine metabolism; Alanine, aspartate and glutamate metabolism; Glycine, serine and threonine metabolism; Pyruvate metabolism; Carbon fixation by Calvin cycle; Vitamin B6 metabolism; Nitrogen metabolism
